Folate transport and metabolism - Gemella haemolysans
KEGG pathway gha04981
Organism: Gemella haemolysans (Prokaryotes > Bacteria > Bacilli > Gemella)
The steps and any description are KEGG's general ones. This genome's genes are matched to them by orthology.
Only part of this genome's gene assignments is listed here.
Class: Organismal Systems > Digestive system

[Genes]
  dfrA (NCTC10459_00854): Dihydrofolate reductase [K00287; EC 1.5.1.3]
  thyA (NCTC10459_00853): Thymidylate synthase [K00560; EC 2.1.1.45]
  glyA (NCTC10459_01158): Pyridoxal-phosphate-dependent serine hydroxymethyltransferase [K00600; EC 2.1.2.1]
  yqgN (NCTC10459_01525): 5-formyltetrahydrofolate cyclo-ligase family protein [K01934; EC 6.3.3.2]
